# N-Glycan biosynthesis - Glarea lozoyensis
KEGG pathway glz00510
Organism: Glarea lozoyensis (Eukaryotes > Fungi > Ascomycetes > Leotiomycetes)
Projected from a reference pathway through KEGG orthologs, so not all of it need apply to this organism.
Class: Metabolism > Glycan biosynthesis and metabolism

[N-glycan precursor trimming (module M00073, complete in this genome)]
1. (Glc)3 (GlcNAc)2 (Man)9 (Asn)1 => (Glc)2 (GlcNAc)2 (Man)9 (Asn)1. H2O + G00009 <=> beta-D-Glucose + G00171 (R05979, EC 3.2.1.106). Catalysed by mannosyl-oligosaccharide glucosidase: GLAREA_00990.
2. (Glc)2 (GlcNAc)2 (Man)9 (Asn)1 => (Glc)1 (GlcNAc)2 (Man)9 (Asn)1. H2O + G00171 <=> D-Glucose + G00010 (R05980, EC 3.2.1.207). Catalysed by mannosyl-oligosaccharide alpha-1,3-glucosidase: GLAREA_06527.
3. (Glc)1 (GlcNAc)2 (Man)9 (Asn)1 => (GlcNAc)2 (Man)9 (Asn)1. H2O + G00010 <=> D-Glucose + G00011 (R05981, EC 3.2.1.207). Catalysed by mannosyl-oligosaccharide alpha-1,3-glucosidase: GLAREA_06527.
4. (GlcNAc)2 (Man)9 (Asn)1 => (GlcNAc)2 (Man)8 (Asn)1. H2O + G00011 <=> D-Mannose + G10694 (R06722, EC 3.2.1.209). Catalysed by endoplasmic reticulum Man9GlcNAc2 1,2-alpha-mannosidase: GLAREA_11212.
5. (GlcNAc)2 (Man)8 (Asn)1 => (GlcNAc)2 (Man)5 (Asn)1. G10694 + 3 H2O <=> G00012 + 3 D-Mannose (R12479, EC 3.2.1.113). Catalysed by mannosyl-oligosaccharide alpha-1,2-mannosidase: GLAREA_04702, GLAREA_07172, GLAREA_07485, GLAREA_10111, GLAREA_12459.

[N-glycan precursor biosynthesis (module M00055, partly present)]
1. Dolichyl phosphate => N-Acetyl-D-glucosaminyldiphosphodolichol. UDP-N-acetyl-alpha-D-glucosamine + Dolichyl phosphate <=> UMP + N-Acetyl-D-glucosaminyldiphosphodolichol (R05969, EC 2.7.8.15). Catalysed by UDP-N-acetylglucosamine--dolichyl-phosphate N-acetylglucosaminephosphotransferase: GLAREA_02002.
2. N-Acetyl-D-glucosaminyldiphosphodolichol => N,N'-Chitobiosyldiphosphodolichol. UDP-N-acetyl-D-glucosamine + N-Acetyl-D-glucosaminyldiphosphodolichol <=> UDP + N,N'-Chitobiosyldiphosphodolichol (R05970, EC 2.4.1.141). Catalysed by beta-1,4-N-acetylglucosaminyltransferase: GLAREA_10200; beta-1,4-N-acetylglucosaminyltransferase: GLAREA_08974.
3. N,N'-Chitobiosyldiphosphodolichol => (GlcNAc)2 (Man)1 (PP-Dol)1. GDP-D-mannose + N,N'-Chitobiosyldiphosphodolichol <=> GDP + G00003 (R05972, EC 2.4.1.142). Catalysed by beta-1,4-mannosyltransferase: GLAREA_12739.
4. (GlcNAc)2 (Man)1 (PP-Dol)1 => (GlcNAc)2 (Man)2 (PP-Dol)1. GDP-D-mannose + G00003 <=> GDP + G00004 (R05973, EC 2.4.1.132). Catalysed by alpha-1,3/alpha-1,6-mannosyltransferase: GLAREA_11972.
5. (GlcNAc)2 (Man)2 (PP-Dol)1 => (GlcNAc)2 (Man)3 (PP-Dol)1. GDP-D-mannose + G00004 <=> GDP + G00005 (R06238, EC 2.4.1.257). Catalysed by alpha-1,3/alpha-1,6-mannosyltransferase: GLAREA_11972.
6. (GlcNAc)2 (Man)3 (PP-Dol)1 => (GlcNAc)2 (Man)4 (PP-Dol)1. G00005 + GDP-D-mannose <=> G10526 + GDP (R06127, EC 2.4.1.131). Catalysed by alpha-1,2-mannosyltransferase: GLAREA_08732.
7. (GlcNAc)2 (Man)4 (PP-Dol)1 => (GlcNAc)2 (Man)5 (PP-Dol)1. G10526 + GDP-D-mannose <=> G00006 + GDP (R06128, EC 2.4.1.131). Catalysed by alpha-1,2-mannosyltransferase: GLAREA_08732.
8. (GlcNAc)2 (Man)5 (PP-Dol)1 => (GlcNAc)2 (Man)6 (PP-Dol)1. Dolichyl phosphate D-mannose + G00006 <=> Dolichyl phosphate + G10595 (R06258, EC 2.4.1.258). Catalysed by alpha-1,3-mannosyltransferase: GLAREA_09261.
9. (GlcNAc)2 (Man)6 (PP-Dol)1 => (GlcNAc)2 (Man)7 (PP-Dol)1. Dolichyl phosphate D-mannose + G10595 <=> Dolichyl phosphate + G10596 (R06259, EC 2.4.1.259). Catalysed by alpha-1,2-mannosyltransferase: GLAREA_12707.
10. (GlcNAc)2 (Man)7 (PP-Dol)1 => (GlcNAc)2 (Man)8 (PP-Dol)1. Dolichyl phosphate D-mannose + G10596 <=> Dolichyl phosphate + G10597 (R06260, EC 2.4.1.260). Catalysed by alpha-1,6-mannosyltransferase: GLAREA_00829.
11. (GlcNAc)2 (Man)8 (PP-Dol)1 => (GlcNAc)2 (Man)9 (PP-Dol)1. Dolichyl phosphate D-mannose + G10597 <=> Dolichyl phosphate + G00007 (R06261, EC 2.4.1.261). Catalysed by alpha-1,2-mannosyltransferase: GLAREA_12707.
12. From the substrate of step 1: Dolichyl phosphate => Dolichyl beta-D-glucosyl phosphate. UDP-glucose + Dolichyl phosphate <=> UDP + Dolichyl beta-D-glucosyl phosphate (R01005, EC 2.4.1.117). Catalysed by dolichyl-phosphate beta-glucosyltransferase: GLAREA_08347.
13. Dolichyl beta-D-glucosyl phosphate + (GlcNAc)2 (Man)9 (PP-Dol)1 => (Glc)1 (GlcNAc)2 (Man)9 (PP-Dol)1. Dolichyl D-glucosyl phosphate + G00007 <=> Dolichyl phosphate + G10598 (R06262, EC 2.4.1.267). Catalysed by alpha-1,3-glucosyltransferase: GLAREA_05761.
14. (Glc)1 (GlcNAc)2 (Man)9 (PP-Dol)1 => (Glc)2 (GlcNAc)2 (Man)9 (PP-Dol)1. Reaction R06263. No gene is listed for this step.
15. (Glc)2 (GlcNAc)2 (Man)9 (PP-Dol)1 => (Glc)3 (GlcNAc)2 (Man)9 (PP-Dol)1. Dolichyl D-glucosyl phosphate + G10599 <=> Dolichyl phosphate + G00008 (R06264, EC 2.4.1.256). Catalysed by alpha-1,2-glucosyltransferase: GLAREA_03998.

[Further reactions]
- (GlcNAc)4 (Man)3 (Asn)1 => (GlcNAc)5 (Man)3 (Asn)1. UDP-N-acetyl-D-glucosamine + G00015 <=> UDP + G00019 (R05986, EC 2.4.1.144). Catalysed by beta-1,4-mannosyl-glycoprotein beta-1,4-N-acetylglucosaminyltransferase: GLAREA_03021.
- (Glc)3 (GlcNAc)2 (Man)9 (PP-Dol)1 + Protein asparagine => Dolichyl diphosphate + (Glc)3 (GlcNAc)2 (Man)9 (Asn)1. Protein asparagine + G00008 <=> Dolichyl diphosphate + G00009 (R05976, EC 2.4.99.18). Catalysed by dolichyl-diphosphooligosaccharide---protein glycosyltransferase subunit 4: GLAREA_01588; dolichyl-diphosphooligosaccharide---protein glycosyltransferase: GLAREA_05705; dolichyl-diphosphooligosaccharide---protein glycosyltransferase subunit 1 (ribophorin I): GLAREA_02281; dolichyl-diphosphooligosaccharide---protein glycosyltransferase subunit 2 (ribophorin II): GLAREA_11000; dolichyl-diphosphooligosaccharide---protein glycosyltransferase subunit DAD1/OST2: GLAREA_00784; dolichyl-diphosphooligosaccharide---protein glycosyltransferase subunit 3/6: GLAREA_04627; dolichyl-diphosphooligosaccharide---protein glycosyltransferase subunit DDOST/WBP1: GLAREA_09076.
- GDP-mannose + Dolichyl phosphate => Dolichyl phosphate D-mannose. GDP-mannose + Dolichyl phosphate <=> GDP + Dolichyl phosphate D-mannose (R01009, EC 2.4.1.83). Catalysed by dolichol-phosphate mannosyltransferase: GLAREA_02751; dolichol phosphate-mannose biosynthesis regulatory protein: GLAREA_09249; dolichol-phosphate mannosyltransferase subunit 3: GLAREA_00162.
- Dolichyl diphosphate => Dolichyl phosphate. Dolichyl diphosphate + H2O <=> Dolichyl phosphate + Orthophosphate (R01004, EC 3.6.1.43). Catalysed by dolichyldiphosphatase: GLAREA_01120.
- Polyprenol => Dolichol. Dolichol + NADP+ <=> Polyprenol + NADPH + H+ (R12299, EC 1.3.1.94). Catalysed by 3-oxo-5-alpha-steroid 4-dehydrogenase 3 / polyprenol reductase: GLAREA_05521.
- ditrans,polycis-Polyprenal => Dolichal. Dolichal + NADP+ <=> ditrans,polycis-Polyprenal + NADPH + H+ (R13444, EC 1.3.1.94). Catalysed by 3-oxo-5-alpha-steroid 4-dehydrogenase 3 / polyprenol reductase: GLAREA_05521.

[Interactions and regulation (reference wiring, genes placed by orthology)]
- Key: -> activation, -| inhibition, => induced expression, =| repressed expression, --- binding, -+- dissociation, ..> indirect effect, -/- lost interaction, ... state change.
- GLAREA_11212 [MAN1B] is linked to GLAREA_04702 [MAN1A_C] group (GLAREA_04702 [MAN1A_C], GLAREA_07172 [MAN1A_C], GLAREA_07485 [MAN1A_C], GLAREA_10111 [MAN1A_C], GLAREA_12459 [MAN1A_C]) (relation type not given)

[Modules complete in this genome]
- N-glycosylation by oligosaccharyltransferase (M00072)
- N-glycan precursor trimming (M00073)
